L-leucine biosynthesis in Enorma massiliensis

Class: Amino-acid biosynthesis. Proteins placed by automatic annotation (unreviewed entries).

Sub-pathway: L-leucine from 3-methyl-2-oxobutanoate
Step 1 of 4: 2-isopropylmalate synthase (EC 2.3.3.13). Genes: leuA (B5G21_08165, A0A1Y3U022)
  3-methyl-2-oxobutanoate + acetyl-CoA + H2O = (2S)-2-isopropylmalate + CoA + H(+) [RHEA:21524]
Step 2 of 4: 3-isopropylmalate dehydratase (EC 4.2.1.33). Genes: leuC (B5G21_08160, A0A1Y3TZZ3), leuD (B5G21_08155, A0A1Y3U067)
  (2R,3S)-3-isopropylmalate = (2S)-2-isopropylmalate [RHEA:32287]
Step 3 of 4: 3-isopropylmalate dehydrogenase (EC 1.1.1.85). Genes: leuB (B5G21_08150, A0A1Y3U6V9)
  (2R,3S)-3-isopropylmalate + NAD(+) = 4-methyl-2-oxopentanoate + CO2 + NADH [RHEA:32271]
Step 4 of 4: branched-chain-amino-acid transaminase (EC 2.6.1.42). Genes: B5G21_05435 (A0A1Y3U2K1)
  L-leucine + 2-oxoglutarate = 4-methyl-2-oxopentanoate + L-glutamate [RHEA:18321]
  L-valine + 2-oxoglutarate = 3-methyl-2-oxobutanoate + L-glutamate [RHEA:24813]
  L-isoleucine + 2-oxoglutarate = (S)-3-methyl-2-oxopentanoate + L-glutamate [RHEA:24801]
